Lipids in Limnothrix rosea IAM M 220
Subsystem of EMBL GEMs Limnothrix rosea IAM M 220, a genome-scale metabolic model of Limnothrix rosea IAM M 220. It holds 3 reactions and 1 gene.
The model file names no subsystems; reactions are grouped by the subsystem or pathway that their identifiers have in BiGG, VMH, KEGG or MetaCyc, so a group may be only a fragment of its pathway.

1. Acetyl CoA C acyltransferase  decanoyl CoA (ACACT5r_1), EC 2.3.1.16
   Acetyl-CoA + Decanoyl CoA ⇌ 3-Oxododecanoyl-CoA + Coenzyme A  (cytosol)
   Genes: WP_075893736.1

2. Acyl CoA dehydrogenase  2 methylbutnoyl CoA (ACOAD20), EC 1.3.99.2
   O2 + 2 2-Methylbutanoyl-CoA → 2 H2O + 2 Trans-2-Methylbut-2-enoyl-CoA  (cytosol)

3. Acyl CoA dehydrogenase  decanoyl CoA (ACOAD4_1), EC 1.1.1, 1.3.99.3
   Nicotinamide adenine dinucleotide + Decanoyl CoA ⇌ Trans-Dec-2-enoyl-CoA + H+ + Nicotinamide adenine dinucleotide - reduced  (cytosol)